1,4-dihydroxy-2-naphthoate biosynthesis in Brenneria corticis

Class: Quinol/quinone metabolism. Proteins placed by automatic annotation (unreviewed entries).

Sub-pathway: 1,4-dihydroxy-2-naphthoate from chorismate
Step 1 of 7: isochorismate synthase (EC 5.4.4.2). Genes: menF (DDT56_04485, A0A2U1U9C5)
  chorismate = isochorismate [RHEA:18985]
Step 2 of 7: 2-succinyl-5-enolpyruvyl-6-hydroxy-3-cyclohexene-1-carboxylic-acid synthase (EC 2.2.1.9). Genes: menD (DDT56_04490, A0A2U1U8Y7)
  isochorismate + 2-oxoglutarate + H(+) = 5-enolpyruvoyl-6-hydroxy-2-succinyl-cyclohex-3-ene-1-carboxylate + CO2 [RHEA:25593]
Step 3 of 7: 2-succinyl-6-hydroxy-2,4-cyclohexadiene-1-carboxylate synthase (EC 4.2.99.20). Genes: menH (DDT56_04495, A0A2U1U8Y6)
  5-enolpyruvoyl-6-hydroxy-2-succinyl-cyclohex-3-ene-1-carboxylate = (1R,6R)-6-hydroxy-2-succinyl-cyclohexa-2,4-diene-1-carboxylate + pyruvate [RHEA:25597]
Step 4 of 7: o-succinylbenzoate synthase (EC 4.2.1.113). Genes: menC (DDT56_04505, A0A2U1U8Z1)
  (1R,6R)-6-hydroxy-2-succinyl-cyclohexa-2,4-diene-1-carboxylate = 2-succinylbenzoate + H2O [RHEA:10196]
Step 6 of 7: 1,4-dihydroxy-2-naphthoyl-CoA synthase (EC 4.1.3.36). Genes: menB (DDT56_04500, A0A2U1U930)
  2-succinylbenzoyl-CoA + H(+) = 1,4-dihydroxy-2-naphthoyl-CoA + H2O [RHEA:26562]
Step 7 of 7: 1,4-dihydroxy-2-naphthoyl-CoA hydrolase (EC 3.1.2.28). Genes: menI (DDT56_21855, A0A2U1TM19)
  1,4-dihydroxy-2-naphthoyl-CoA + H2O = 1,4-dihydroxy-2-naphthoate + CoA + H(+) [RHEA:26309]

Not placed at a step:
Other members. Genes: menC (DDT56_09425, A0A2U1U3R8)
